Cytoskeleton organisation > microtubular network > microtubule Tubulin heterodimer formation > gamma-Tubulin Ring Complex (gamma-TuRC) > component GCP2
Brassica oleracea, MapMan bin assignment (PLAZA 5.0)

Identifier: 20.1.2.1.2
Parent bin: Cytoskeleton organisation > microtubular network > microtubule Tubulin heterodimer formation > gamma-Tubulin Ring Complex (gamma-TuRC)

Genes assigned to this bin (2):
- BolC3t13463H
- BolC9t58815H
